Lelliottia_amnigena_S16_bc16_testmultiplegenomes (TheMEMOLab/SalmonMicrobialGenomeAtlas_SMGA): Fructose and mannose metabolism
Organism: Lelliottia amnigena
13 reactions and 16 genes.

reaction | equation | compartment | EC | gene rule | PMID
D-Fructose 1-Phosphate D-Glyceraldehyde-3-Phosphate-Lyase | D-Fructose 1-phosphate <-> Dihydroxyacetone phosphate + D-Glyceraldehyde | cytosol | 4.1.2.13 | Lelliottia_amnigena_S16_bc16__testmultiplegenomes.RAST.CDS.3307 | -
Rhamnulose-1-phosphate aldolase | L-Rhamnulose 1-phosphate <-> Dihydroxyacetone phosphate + (S)-lactaldehyde | cytosol | 4.1.2.19 | Lelliottia_amnigena_S16_bc16__testmultiplegenomes.RAST.CDS.2491 | -
mannitol-1-phosphate 5-dehydrogenase | D-Mannitol 1-phosphate + NAD+ <-> D-Fructose 6-phosphate + H+ + NADH | cytosol | 1.1.1.17 | Lelliottia_amnigena_S16_bc16__testmultiplegenomes.RAST.CDS.2235 | -
Mannose-6-Phosphate Isomerase | D-Mannose 6-phosphate <-> D-Fructose 6-phosphate | cytosol | 5.3.1.8 | Lelliottia_amnigena_S16_bc16__testmultiplegenomes.RAST.CDS.372 or Lelliottia_amnigena_S16_bc16__testmultiplegenomes.RAST.CDS.371 | -
Mannose-1-Phosphate Guanylyltransferase (GDP) | GDP + H+ + D-Mannose 1-phosphate -> GDP-alpha-D-mannose(2-) + phosphate | cytosol | 2.7.7.22 | Lelliottia_amnigena_S16_bc16__testmultiplegenomes.RAST.CDS.4155 | -
GDP-D-Mannose Dehydratase | GDP-alpha-D-mannose(2-) -> GDP-4-dehydro-6-deoxy-alpha-D-mannose(2-) + H2O | cytosol | 4.2.1.47 | Lelliottia_amnigena_S16_bc16__testmultiplegenomes.RAST.CDS.4150 | -
GDP-L-Fucose Synthase | GDP-4-dehydro-6-deoxy-alpha-D-mannose(2-) + H+ + NADPH -> GDP-L-fucose(2-) + NADP+ | cytosol | 1.1.1.271 | Lelliottia_amnigena_S16_bc16__testmultiplegenomes.RAST.CDS.4151 | -
Alpha-galactosidase (EC 3.2.1.22) | H2O + mannotriose (beta-1,4) <-> D-Galactose + Melibiose | cytosol | - | Lelliottia_amnigena_S16_bc16__testmultiplegenomes.RAST.CDS.2483 | -
Phosphomannomutase | D-Mannose 1-phosphate <-> D-Mannose 6-phosphate | cytosol | 5.4.2.8 | Lelliottia_amnigena_S16_bc16__testmultiplegenomes.RAST.CDS.4156 | -
L-rhamnose isomerase | L-Rhamnose <-> L-Rhamnulose | cytosol | 5.3.1.14 | Lelliottia_amnigena_S16_bc16__testmultiplegenomes.RAST.CDS.2492 | -
rhamnulokinase | ATP + L-Rhamnulose -> ADP + H+ + L-Rhamnulose 1-phosphate | cytosol | 2.7.1.5 | Lelliottia_amnigena_S16_bc16__testmultiplegenomes.RAST.CDS.2493 | -
xylose isomerase | D-glucose <-> D-Fructose | cytosol | 5.3.1.5 | Lelliottia_amnigena_S16_bc16__testmultiplegenomes.RAST.CDS.2212 | -
Hexokinase (D-Fructose:ATP) | ATP + D-Fructose -> ADP + D-Fructose 6-phosphate + H+ | cytosol | 2.7.1.1, 2.7.1.4 | Lelliottia_amnigena_S16_bc16__testmultiplegenomes.RAST.CDS.34 or Lelliottia_amnigena_S16_bc16__testmultiplegenomes.RAST.CDS.4915 or Lelliottia_amnigena_S16_bc16__testmultiplegenomes.RAST.CDS.4916 | -

Genes: Lelliottia_amnigena_S16_bc16__testmultiplegenomes.RAST.CDS.3307, Lelliottia_amnigena_S16_bc16__testmultiplegenomes.RAST.CDS.4151, Lelliottia_amnigena_S16_bc16__testmultiplegenomes.RAST.CDS.4150, Lelliottia_amnigena_S16_bc16__testmultiplegenomes.RAST.CDS.34, Lelliottia_amnigena_S16_bc16__testmultiplegenomes.RAST.CDS.4915, Lelliottia_amnigena_S16_bc16__testmultiplegenomes.RAST.CDS.4916, Lelliottia_amnigena_S16_bc16__testmultiplegenomes.RAST.CDS.2235, Lelliottia_amnigena_S16_bc16__testmultiplegenomes.RAST.CDS.4155, Lelliottia_amnigena_S16_bc16__testmultiplegenomes.RAST.CDS.372, Lelliottia_amnigena_S16_bc16__testmultiplegenomes.RAST.CDS.371, Lelliottia_amnigena_S16_bc16__testmultiplegenomes.RAST.CDS.2483, Lelliottia_amnigena_S16_bc16__testmultiplegenomes.RAST.CDS.4156, Lelliottia_amnigena_S16_bc16__testmultiplegenomes.RAST.CDS.2492, Lelliottia_amnigena_S16_bc16__testmultiplegenomes.RAST.CDS.2493, Lelliottia_amnigena_S16_bc16__testmultiplegenomes.RAST.CDS.2491, Lelliottia_amnigena_S16_bc16__testmultiplegenomes.RAST.CDS.2212